Organism: Rattus norvegicus

Ligands in cell-cell communication lists:
Bmp2 (Bone morphogenetic protein 2): listed by ConnectomeDB2025; inferred from the human pair; PMID 18287331, 23029472
Bmp4 (Bone morphogenetic protein 4): listed by ConnectomeDB2025; inferred from the human pair; PMID 18326817, 23029472
Bmp5: listed by ConnectomeDB2025; inferred from the human pair; PMID 23029472
Bmp6 (Bone morphogenetic protein 6): listed by ConnectomeDB2025; inferred from the human pair; PMID 23029472
Bmp7: listed by ConnectomeDB2025; inferred from the human pair; PMID 23029472
Tmprss6: listed by ConnectomeDB2025; inferred from the human pair; PMID 18976966

Receptor: Hjv
Protein name: Hemojuvelin